N(7)-methylguanine-tRNA biosynthesis in Oricola thermophila

Class: tRNA modification. Proteins placed by automatic annotation (unreviewed entries).

Member: tRNA (guanine(46)-N(7))-methyltransferase (EC 2.1.1.33). Genes: trmB (HTY61_14295, A0A6N1VF12)
  guanosine(46) in tRNA + S-adenosyl-L-methionine = N(7)-methylguanosine(46) in tRNA + S-adenosyl-L-homocysteine [RHEA:42708]
